Cysteine and methionine metabolism - Sulfurimonas marina
KEGG pathway smax00270
Organism: Sulfurimonas marina (Prokaryotes > Bacteria > Campylobacterota > Sulfurimonas)
Projected from a reference pathway through KEGG orthologs, so not all of it need apply to this organism.
Only part of this genome's gene assignments is listed here.
Class: Metabolism > Amino acid metabolism

Cysteine biosynthesis, serine => cysteine (module M00021, complete in this genome):
1. L-Serine <=> O-Acetyl-L-serine. L-Serine + Acetyl-CoA <=> O-Acetyl-L-serine + CoA (R00586, EC 2.3.1.30). Catalysed by serine O-acetyltransferase: cysE (FJR03_06125).
2. O-Acetyl-L-serine + Hydrogen sulfide => L-Cysteine. O-Acetyl-L-serine + Hydrogen sulfide <=> L-Cysteine + Acetate (R00897, EC 2.5.1.47). Catalysed by cysteine synthase: cysK (FJR03_09245).

Methionine biosynthesis, aspartate => homoserine => methionine (module M00017, partly present):
1. L-Aspartate => 4-Phospho-L-aspartate. ATP + L-Aspartate <=> ADP + 4-Phospho-L-aspartate (R00480, EC 2.7.2.4). Catalysed by aspartate kinase: FJR03_02215.
2. 4-Phospho-L-aspartate => L-Aspartate 4-semialdehyde. L-Aspartate 4-semialdehyde + Orthophosphate + NADP+ <=> 4-Phospho-L-aspartate + NADPH + H+ (R02291, EC 1.2.1.11). Catalysed by aspartate-semialdehyde dehydrogenase: FJR03_08040.
3. L-Aspartate 4-semialdehyde <=> L-Homoserine. L-Homoserine + NAD+ <=> L-Aspartate 4-semialdehyde + NADH + H+ (R01773, EC 1.1.1.3). Catalysed by homoserine dehydrogenase: FJR03_09990. Alternatively: L-Homoserine + NADP+ <=> L-Aspartate 4-semialdehyde + NADPH + H+ (R01775, EC 1.1.1.3). Catalysed by homoserine dehydrogenase: FJR03_09990.
4. L-Homoserine <=> O-Succinyl-L-homoserine. Succinyl-CoA + L-Homoserine <=> CoA + O-Succinyl-L-homoserine (R01777, EC 2.3.1.46). Catalysed by homoserine O-acetyltransferase/O-succinyltransferase: FJR03_03795.
5. O-Succinyl-L-homoserine => L-Cystathionine. Reaction R03260.
6. From the product of step 3: L-Homoserine => O-Phospho-L-homoserine. ATP + L-Homoserine <=> ADP + O-Phospho-L-homoserine (R01771, EC 2.7.1.39). Catalysed by homoserine kinase: FJR03_07850.
7. O-Phospho-L-homoserine => L-Cystathionine. Reaction R13363.
8. L-Cystathionine => L-Homocysteine. Reaction R01286.
9. L-Homocysteine => L-Methionine. 5-Methyltetrahydrofolate + L-Homocysteine <=> Tetrahydrofolate + L-Methionine (R00946, EC 2.1.1.13). Catalysed by 5-methyltetrahydrofolate--homocysteine methyltransferase: metH (FJR03_11110).

Methionine degradation (module M00035, partly present):
1. L-Methionine => S-Adenosyl-L-methionine. Orthophosphate + Diphosphate + S-Adenosyl-L-methionine <=> ATP + L-Methionine + H2O (R00177, EC 2.5.1.6). Catalysed by S-adenosylmethionine synthetase: FJR03_01935.
2. S-Adenosyl-L-methionine => S-Adenosyl-L-homocysteine. S-Adenosyl-L-methionine + DNA cytosine <=> S-Adenosyl-L-homocysteine + 5-Methylcytosine in DNA (R04858, EC 2.1.1.37). Catalysed by DNA (cytosine-5)-methyltransferase 1: FJR03_04560.
3. S-Adenosyl-L-homocysteine => L-Homocysteine. Reaction R00192.
4. L-Serine + L-Homocysteine => L-Cystathionine. Reaction R01290.

Further reactions:
  5'-Methylthioadenosine => 5-Methylthio-D-ribose. 5'-Methylthioadenosine + H2O <=> Adenine + 5-Methylthio-D-ribose (R01401, EC 3.2.2.9). Catalysed by adenosylhomocysteine/aminodeoxyfutalosine nucleosidase: FJR03_04305.
  S-Adenosyl-L-homocysteine => S-Ribosyl-L-homocysteine. S-Adenosyl-L-homocysteine + H2O <=> S-Ribosyl-L-homocysteine + Adenine (R00194, EC 3.2.2.9). Catalysed by adenosylhomocysteine/aminodeoxyfutalosine nucleosidase: FJR03_04305.
  S-Ribosyl-L-homocysteine => L-Homocysteine. S-Ribosyl-L-homocysteine <=> (S)-4,5-Dihydroxypentane-2,3-dione + L-Homocysteine (R01291, EC 4.4.1.21). Catalysed by S-ribosylhomocysteine lyase: luxS (FJR03_10285).
  Methanethiol => L-Methionine. O-Acetyl-L-homoserine + Methanethiol <=> L-Methionine + Acetate (R00651, EC 2.5.1.49). Catalysed by O-acetylhomoserine (thiol)-lyase: FJR03_03800.
  L-Homoserine => O-Acetyl-L-homoserine. Acetyl-CoA + L-Homoserine <=> CoA + O-Acetyl-L-homoserine (R01776, EC 2.3.1.31). Catalysed by homoserine O-acetyltransferase/O-succinyltransferase: FJR03_03795.
  O-Acetyl-L-homoserine => L-Homocysteine. O-Acetyl-L-homoserine + Hydrogen sulfide <=> L-Homocysteine + Acetate (R01287, EC 2.5.1.49). Catalysed by O-acetylhomoserine (thiol)-lyase: FJR03_03800.
  O-Acetyl-L-homoserine => L-Homocysteine. O-Acetyl-L-homoserine + Thiosulfate + Thioredoxin + H+ <=> L-Homocysteine + Sulfite + Thioredoxin disulfide + Acetate (R02026). Catalysed by O-acetylhomoserine (thiol)-lyase: FJR03_03800.
  2-Oxobutanoate <=> (S)-2-Aminobutanoate. (S)-2-Aminobutanoate + 2-Oxoglutarate <=> 2-Oxobutanoate + L-Glutamate (R10991, EC 2.6.1.42). Catalysed by branched-chain amino acid aminotransferase: FJR03_09690.
  3-Sulfino-L-alanine => 3-Sulfinylpyruvate. 3-Sulfino-L-alanine + 2-Oxoglutarate <=> 3-Sulfinylpyruvate + L-Glutamate (R02619, EC 2.6.1.1). Catalysed by aspartate aminotransferase: FJR03_06135.
  L-Cysteine <=> Mercaptopyruvate. L-Cysteine + 2-Oxoglutarate <=> Mercaptopyruvate + Glutamate (R00896, EC 2.6.1.1). Catalysed by aspartate aminotransferase: FJR03_06135.
  L-Cysteate <=> 3-Sulfopyruvate. L-Cysteate + 2-Oxoglutarate <=> 3-Sulfopyruvate + L-Glutamate (R02433, EC 2.6.1.1). Catalysed by aspartate aminotransferase: FJR03_06135.
  3-Phosphonooxypyruvate <=> 3-Phospho-D-glycerate. 3-Phospho-D-glycerate + NAD+ <=> 3-Phosphonooxypyruvate + NADH + H+ (R01513, EC 1.1.1.95). Catalysed by D-3-phosphoglycerate dehydrogenase / 2-oxoglutarate reductase: FJR03_04700.
  O-Phospho-L-serine => L-Cysteine. O-Phospho-L-serine + Hydrogen sulfide <=> L-Cysteine + Orthophosphate (R07274, EC 2.5.1.47). Catalysed by cysteine synthase: cysK.
  (2R)-3-Sulfolactate <=> 3-Sulfopyruvate. (2R)-3-Sulfolactate + NAD+ <=> 3-Sulfopyruvate + NADH + H+ (R07136, EC 1.1.1.37). Catalysed by malate dehydrogenase: mdh (FJR03_05950).

Modules complete in this genome:
  Cysteine biosynthesis, serine => cysteine (M00021)
